Organism: Bizionia paragorgiae. Proteins placed by automatic annotation (unreviewed entries).

Sub-pathway: L-glutamate 5-semialdehyde from L-glutamate
Step 1 of 2: glutamate 5-kinase (EC 2.7.2.11). Genes: proB (SAMN04487990_11515, A0A1H4BLB3)
  L-glutamate + ATP = L-glutamyl 5-phosphate + ADP [RHEA:14877]
Step 2 of 2: glutamate-5-semialdehyde dehydrogenase (EC 1.2.1.41). Genes: proA (SAMN04487990_11516, A0A1H4BKG8)
  L-glutamate 5-semialdehyde + phosphate + NADP(+) = L-glutamyl 5-phosphate + NADPH + H(+) [RHEA:19541]

Sub-pathway: L-proline from L-glutamate 5-semialdehyde
Step 1 of 1: pyrroline-5-carboxylate reductase (EC 1.5.1.2). Genes: proC (SAMN04487990_11514, A0A1H4BKN7)
  L-proline + NADP(+) = (S)-1-pyrroline-5-carboxylate + NADPH + 2 H(+) [RHEA:14109]
  L-proline + NAD(+) = (S)-1-pyrroline-5-carboxylate + NADH + 2 H(+) [RHEA:14105]

Not placed at a step:
Other members. Genes: SAMN04487990_104137 (A0A1H3X4E4)

Pathway: L-proline biosynthesis (amino-acid biosynthesis) in Bizionia paragorgiae.
